CAMK2A
Organism: Homo sapiens
Evidence: text mining, prediction, high-throughput screens or automatic expansion of pathway diagrams; not curated as such by hand
Identifier: Q9UQM7
Protein name: Calcium/calmodulin-dependent protein kinase type II subunit alpha

Text-mined or predicted regulation:
- PRKCB (Protein kinase C beta type) acts on CAMK2A [NetworKIN; PMID 17570479]
- ATF1 (Cyclic AMP-dependent transcription factor ATF-1) induces transcription of CAMK2A [ExTRI; PMID 8663317]
- DLX5 (Homeobox protein DLX-5) induces transcription of CAMK2A [ExTRI; PMID 19393622]
- EGR1 (Early growth response protein 1) induces transcription of CAMK2A [ExTRI, PAZAR, DoRothEA confidence D; PMID 12421350]
- HESX1 (Homeobox expressed in ES cells 1) induces transcription of CAMK2A [ExTRI; PMID 10935538]
- KCNIP3 (Calsenilin) induces transcription of CAMK2A [ExTRI; PMID 21486818]
- MEF2A (Myocyte-specific enhancer factor 2A) induces transcription of CAMK2A [ExTRI; PMID 22578382]
- SP7 (Transcription factor Sp7) induces transcription of CAMK2A [ExTRI; PMID 23402759]
- ZNF91 (Zinc finger protein 91) induces transcription of CAMK2A [ExTRI; PMID 16157407]
- Transcription factors without a cited paper, each regulates transcription of CAMK2A: CEBPA, CTCF, ESR1, ZNF263 [PAZAR, DoRothEA confidence D]; NR2F6, PRDM14 [ReMap, DoRothEA confidence D]; RFX1 [HOCOMOCO, JASPAR, ReMap, DoRothEA confidence C]
- Phosphorylation at Thr286 by PLCG1 [NCI-PID; PMID 12367511]; PRKCB [KEA; PMID 17570479]
- Phosphorylation at Ser333 by CSNK1E [KEA; PMID 17570479]; GRK5 [PhosphoNetworks]
- Phosphorylation at Thr336 by GRK5 [PhosphoNetworks]